Amino sugar and nucleotide sugar metabolism - Rubrobacter marinus
KEGG pathway rmar00520
Organism: Rubrobacter marinus (Prokaryotes > Bacteria > Actinomycetota > Rubrobacter)
Genes are placed on KEGG's reference pathway by orthology. The organism may not use every step.
Class: Metabolism > Glycan biosynthesis and metabolism

## UDP-MurNAc biosynthesis, Fru-6P => UDP-MurNAc (module M00995, partly present)
1) D-Fructose 6-phosphate => D-Glucosamine 6-phosphate. L-Glutamine + D-Fructose 6-phosphate <=> L-Glutamate + D-Glucosamine 6-phosphate (R00768, EC 2.6.1.16). Catalysed by glutamine---fructose-6-phosphate transaminase (isomerizing): glmS (GBA65_14315).
2) D-Glucosamine 6-phosphate <=> alpha-D-Glucosamine 1-phosphate. Reaction R02060. No gene is listed for this step.
3) alpha-D-Glucosamine 1-phosphate => N-Acetyl-alpha-D-glucosamine 1-phosphate. Acetyl-CoA + alpha-D-Glucosamine 1-phosphate <=> CoA + N-Acetyl-alpha-D-glucosamine 1-phosphate (R05332, EC 2.3.1.157). Catalysed by bifunctional UDP-N-acetylglucosamine pyrophosphorylase / glucosamine-1-phosphate N-acetyltransferase: glmU (GBA65_13770).
4) N-Acetyl-alpha-D-glucosamine 1-phosphate => UDP-N-acetyl-alpha-D-glucosamine. UTP + N-Acetyl-alpha-D-glucosamine 1-phosphate <=> Diphosphate + UDP-N-acetyl-alpha-D-glucosamine (R00416, EC 2.7.7.23). Catalysed by bifunctional UDP-N-acetylglucosamine pyrophosphorylase / glucosamine-1-phosphate N-acetyltransferase: glmU.
5) UDP-N-acetyl-alpha-D-glucosamine => UDP-N-acetyl-3-(1-carboxyvinyl)-D-glucosamine. Phosphoenolpyruvate + UDP-N-acetyl-alpha-D-glucosamine <=> UDP-N-acetyl-3-(1-carboxyvinyl)-D-glucosamine + Orthophosphate (R00660, EC 2.5.1.7). Catalysed by UDP-N-acetylglucosamine 1-carboxyvinyltransferase: murA (GBA65_09505).
6) UDP-N-acetyl-3-(1-carboxyvinyl)-D-glucosamine => UDP-N-acetylmuramate. Reaction R03191 or R03192. No gene is listed for this step.

## GDP-Man biosynthesis, Man => GDP-Man (module M01015, partly present)
1) D-Mannose => D-Mannose 6-phosphate. Reaction R01326. No gene is listed for this step.
2) D-Mannose 6-phosphate <=> D-Mannose 1-phosphate (R01818, EC 5.4.2.8). Catalysed by phosphomannomutase: manB (GBA65_12390); mannose-1-phosphate guanylyltransferase / phosphomannomutase: GBA65_10650.
3) D-Mannose 1-phosphate <=> GDP-mannose. GTP + D-Mannose 1-phosphate <=> Diphosphate + GDP-mannose (R00885, EC 2.7.7.13). Catalysed by mannose-1-phosphate guanylyltransferase: GBA65_09575; mannose-1-phosphate guanylyltransferase / phosphomannomutase: GBA65_10650.

## Further reactions
alpha-D-Glucose => alpha-D-Glucose 6-phosphate. ATP + alpha-D-Glucose <=> ADP + alpha-D-Glucose 6-phosphate (R01786, EC 2.7.1.2). Catalysed by glucokinase: GBA65_01670, GBA65_13820.
alpha-D-Glucose => alpha-D-Glucose 6-phosphate. Polyphosphate + alpha-D-Glucose <=> Polyphosphate + alpha-D-Glucose 6-phosphate (R02189, EC 2.7.1.63). Catalysed by polyphosphate glucokinase: GBA65_12210.
UDP-glucose => UDP-glucuronate. UDP-glucose + H2O + 2 NAD+ <=> UDP-glucuronate + 2 NADH + 2 H+ (R00286, EC 1.1.1.22). Catalysed by UDPglucose 6-dehydrogenase: GBA65_18905.
UDP-glucose <=> UDP-alpha-D-galactose (R00291, EC 5.1.3.2). Catalysed by UDP-glucose 4-epimerase: GBA65_03180, GBA65_03325.
UDP-N-acetyl-alpha-D-glucosamine <=> UDP-N-acetyl-D-mannosamine (R00420, EC 5.1.3.14). Catalysed by UDP-N-acetylglucosamine 2-epimerase (non-hydrolysing): GBA65_03345, GBA65_20775.
N-Acetyl-D-glucosamine 6-phosphate => D-Glucosamine 6-phosphate. N-Acetyl-D-glucosamine 6-phosphate + H2O <=> D-Glucosamine 6-phosphate + Acetate (R02059, EC 3.5.1.25). Catalysed by N-acetylglucosamine-6-phosphate deacetylase: nagA (GBA65_19755).
Chitobiose => N-Acetyl-D-glucosamine. Chitobiose + H2O <=> 2 N-Acetyl-D-glucosamine (R00022, EC 3.2.1.52). Catalysed by beta-N-acetylhexosaminidase: GBA65_06690.
alpha-D-Glucose 6-phosphate <=> beta-D-Fructose 6-phosphate (R02740, EC 5.3.1.9). Catalysed by glucose-6-phosphate isomerase: GBA65_18870.
alpha-D-Glucose 6-phosphate <=> D-Fructose 6-phosphate (R13199, EC 5.3.1.9). Catalysed by glucose-6-phosphate isomerase: GBA65_18870.
UDP-glucose => UDP-6-sulfoquinovose. UDP-glucose + Sulfite <=> UDP-6-sulfoquinovose + H2O (R05775, EC 3.13.1.1). Catalysed by UDP-sulfoquinovose synthase: GBA65_03175, GBA65_11540.
D-Fructose => D-Fructose 6-phosphate. ATP + D-Fructose <=> ADP + D-Fructose 6-phosphate (R00760, EC 2.7.1.4). Catalysed by fructokinase: GBA65_05030.
